[NiFe] hydrogenase maturation in Methylomonas methanica MC09

Class: Protein modification. Proteins placed by automatic annotation (unreviewed entries).

Member. Genes: Metme_1755 (G0A2J3)
  C-terminal L-cysteinyl-[HypE protein] + carbamoyl phosphate + ATP + H2O = C-terminal S-carboxamide-L-cysteinyl-[HypE protein] + AMP + phosphate + diphosphate + H(+) [RHEA:55636]
